# Pantothenate and CoA biosynthesis - Streptomyces cyanogenus
KEGG pathway scyg00770
Organism: Streptomyces cyanogenus (Prokaryotes > Bacteria > Actinomycetota > Streptomyces)
Derived from the reference map by orthology, which does not show that the pathway is active here.
Class: Metabolism > Metabolism of cofactors and vitamins

[Pantothenate biosynthesis, valine/L-aspartate => pantothenate (module M00119, complete in this genome)]
Step 1: L-Valine <=> 3-Methyl-2-oxobutanoic acid. L-Valine + 2-Oxoglutarate <=> 3-Methyl-2-oxobutanoic acid + L-Glutamate (R01214, EC 2.6.1.42). Catalysed by branched-chain amino acid aminotransferase: ilvE1 (S1361_08485), ilvE2 (S1361_27400), ilvE3 (S1361_29165).
Step 2: 3-Methyl-2-oxobutanoic acid => 2-Dehydropantoate. 5,10-Methylenetetrahydrofolate + 3-Methyl-2-oxobutanoic acid + H2O <=> Tetrahydrofolate + 2-Dehydropantoate (R01226, EC 2.1.2.11). Catalysed by 3-methyl-2-oxobutanoate hydroxymethyltransferase: panB (S1361_12390).
Step 3: 2-Dehydropantoate <=> (R)-Pantoate. (R)-Pantoate + NADP+ <=> 2-Dehydropantoate + NADPH + H+ (R02472, EC 1.1.1.169). Catalysed by 2-dehydropantoate 2-reductase: panE (S1361_13070), S1361_30540.
Step 4: New starting compound: L-Aspartate => beta-Alanine. L-Aspartate <=> beta-Alanine + CO2 (R00489, EC 4.1.1.11). Catalysed by aspartate 1-decarboxylase: panD (S1361_34405).
Step 5: (R)-Pantoate + beta-Alanine => Pantothenate. ATP + (R)-Pantoate + beta-Alanine <=> AMP + Diphosphate + Pantothenate (R02473, EC 6.3.2.1). Catalysed by pantoate--beta-alanine ligase: panC (S1361_22120).

[Coenzyme A biosynthesis, pantothenate => CoA (module M00120, partly present)]
Step 1: Pantothenate => D-4'-Phosphopantothenate. ATP + Pantothenate <=> ADP + D-4'-Phosphopantothenate (R03018, EC 2.7.1.33). Catalysed by type I pantothenate kinase: coaA (S1361_23630); type III pantothenate kinase: coaX (S1361_22135).
Step 2: D-4'-Phosphopantothenate => (R)-4'-Phosphopantothenoyl-L-cysteine. Reaction R04230 or R04231. No gene is listed for this step.
Step 3: (R)-4'-Phosphopantothenoyl-L-cysteine => Pantetheine 4'-phosphate. Reaction R03269. No gene is listed for this step.
Step 4: Pantetheine 4'-phosphate <=> Dephospho-CoA. ATP + Pantetheine 4'-phosphate <=> Diphosphate + Dephospho-CoA (R03035, EC 2.7.7.3). Catalysed by pantetheine-phosphate adenylyltransferase: coaD (S1361_27735).
Step 5: Dephospho-CoA => CoA. ATP + Dephospho-CoA <=> ADP + CoA (R00130, EC 2.7.1.24). Catalysed by dephospho-CoA kinase: coaE (S1361_10955).

[Further reactions]
- 3-Aminopropanal => beta-Alanine. 3-Aminopropanal + NAD+ + H2O <=> beta-Alanine + NADH + H+ (R00904, EC 1.2.1.3). Catalysed by aldehyde dehydrogenase (NAD+): ald1 (S1361_01585), alkH (S1361_03365), S1361_09435, geoB1 (S1361_12840), yfmT (S1361_21955), aldA (S1361_24525).
- CoA + Apo-[acyl-carrier protein] => Acyl-carrier protein + Adenosine 3',5'-bisphosphate. CoA + Apo-[acyl-carrier protein] <=> Adenosine 3',5'-bisphosphate + Acyl-carrier protein (R01625, EC 2.7.8.7, 2.7.8.-). Catalysed by holo-[acyl-carrier protein] synthase: acpS (S1361_23650); enterobactin synthetase component D / holo-[acyl-carrier protein] synthase: npt (S1361_32960); 4'-phosphopantetheinyl transferase: S1361_31155.
- Acyl-carrier protein => Pantetheine 4'-phosphate + Apo-[acyl-carrier protein]. Acyl-carrier protein + H2O <=> Pantetheine 4'-phosphate + Apo-[acyl-carrier protein] (R01623, EC 3.1.4.14). Catalysed by [acyl-carrier-protein] phosphodiesterase: S1361_32955.
- Pyruvate => (S)-2-Acetolactate. (S)-2-Acetolactate + CO2 <=> 2 Pyruvate (R00226, EC 2.2.1.6). Catalysed by acetolactate synthase I/II/III large subunit: ilvB1 (S1361_15150), ilvI (S1361_20375), ilvB2 (S1361_27320); acetolactate synthase I/III small subunit: ilvH (S1361_27325).
- (S)-2-Acetolactate => (R)-2,3-Dihydroxy-3-methylbutanoate. (R)-2,3-Dihydroxy-3-methylbutanoate + NADP+ <=> (S)-2-Acetolactate + NADPH + H+ (R04439, EC 1.1.1.86). Catalysed by ketol-acid reductoisomerase: ilvC (S1361_27330).
- (R)-2,3-Dihydroxy-3-methylbutanoate => 3-Methyl-2-oxobutanoic acid. (R)-2,3-Dihydroxy-3-methylbutanoate <=> 3-Methyl-2-oxobutanoic acid + H2O (R04441, EC 4.2.1.9). Catalysed by dihydroxy-acid dehydratase: ilvD (S1361_22275).
- 5,6-Dihydrouracil => 3-Ureidopropionate. 5,6-Dihydrouracil + H2O <=> 3-Ureidopropionate (R02269, EC 3.5.2.2). Catalysed by dihydropyrimidinase: S1361_32070.
- 3-Ureidopropionate => beta-Alanine. 3-Ureidopropionate + H2O <=> beta-Alanine + CO2 + Ammonia (R00905, EC 3.5.1.6). Catalysed by beta-ureidopropionase: S1361_32050, S1361_32065; beta-ureidopropionase / N-carbamoyl-L-amino-acid hydrolase: amaB (S1361_16520).
- Pantetheine => Pantetheine 4'-phosphate. ATP + Pantetheine <=> ADP + Pantetheine 4'-phosphate (R02971, EC 2.7.1.33). Catalysed by type I pantothenate kinase: coaA; type III pantothenate kinase: coaX.
- N-((R)-Pantothenoyl)-L-cysteine => (R)-4'-Phosphopantothenoyl-L-cysteine. ATP + N-((R)-Pantothenoyl)-L-cysteine <=> ADP + (R)-4'-Phosphopantothenoyl-L-cysteine (R04391, EC 2.7.1.33). Catalysed by type I pantothenate kinase: coaA; type III pantothenate kinase: coaX.

[Modules complete in this genome]
- Valine/isoleucine biosynthesis, pyruvate => valine / 2-oxobutanoate => isoleucine (M00019)
- Pantothenate biosynthesis, valine/L-aspartate => pantothenate (M00119)
